Carbohydrate metabolism > starch metabolism > granule initiation
Miscanthus sinensis, MapMan bin assignment (PLAZA 5.0)

Identifier: 3.2.1
Parent bin: Carbohydrate metabolism > starch metabolism
Child terms with annotated genes: Carbohydrate metabolism > starch metabolism > granule initiation > initiation factor (PTST2) (2); Carbohydrate metabolism > starch metabolism > granule initiation > initiation factor (MRC/PII1) (2); Carbohydrate metabolism > starch metabolism > granule initiation > initiation factor (MFP1) (4)

Carbohydrate metabolism > starch metabolism > granule initiation > initiation factor (PTST2) (2):
- Misin01G123000
- Misin02G111100

Carbohydrate metabolism > starch metabolism > granule initiation > initiation factor (MRC/PII1) (2):
- Misin07G066800
- MisinT345200

Carbohydrate metabolism > starch metabolism > granule initiation > initiation factor (MFP1) (4):
- Misin05G064800
- Misin06G036400
- Misin16G065200
- Misin17G081600
